Methylglyoxal Metabolism in Aureimonas phyllosphaerae L9 753 KACC 16231 DSM 25026
Subsystem of EMBL GEMs Aureimonas phyllosphaerae L9 753 KACC 16231 DSM 25026, a genome-scale metabolic model of Aureimonas phyllosphaerae L9 753 KACC 16231 DSM 25026. It holds 7 reactions and 10 genes.
The model file names no subsystems; reactions are grouped by the subsystem or pathway that their identifiers have in BiGG, VMH, KEGG or MetaCyc, so a group may be only a fragment of its pathway.

1. Methylglyoxal synthase (MGSA), EC 4.2.3.3
   Dihydroxyacetone phosphate => Methylglyoxal + Phosphate  (cytosol)
   Genes: WP_090961169.1 (can also be spontaneous)

2. Aldose reductase (methylglyoxal) (ALR2), EC 1.1.1.-
   H+ + Methylglyoxal + NADPH => Acetol + NADP+  (cytosol)
   Genes: WP_090958031.1 or WP_090960902.1 or WP_090964453.1 or WP_090965743.1

3. D-Lactaldehyde:NAD+ 1-oxidoreductase (LALDO2x), EC 1.1.1.79
   H+ + Methylglyoxal + NADH => D-Lactaldehyde + NAD+  (cytosol)
   Genes: WP_090962687.1

4. Lacaldehyde reductase (R-propane-1,2-diol forming) (LCARR), EC 1.1.1.77
   H+ + D-Lactaldehyde + NADH <=> (R)-Propane-1,2-diol + NAD+  (cytosol)

5. L-Lactaldehyde:NADP+ 1-oxidoreductase (LALDO3), EC 1.2.1.49
   H+ + Methylglyoxal + NADPH => L-Lactaldehyde + NADP+  (cytosol)
   Genes: WP_090964433.1

6. Lactoylglutathione lyase (LGTHL), EC 4.4.1.5
   Reduced glutathione + Methylglyoxal => (R)-S-Lactoylglutathione  (cytosol)
   Genes: WP_090959482.1 or WP_090966849.1

7. Hydroxyacylglutathione hydrolase (GLYOX), EC 3.1.2.6
   H2O + (R)-S-Lactoylglutathione => Reduced glutathione + H+ + D-Lactate  (cytosol)
   Genes: WP_090961006.1